S-adenosyl-L-methionine biosynthesis in Sphingorhabdus rigui

Class: Amino-acid biosynthesis. Proteins placed by automatic annotation (unreviewed entries).

Other members. Genes: GGR91_001844 (A0A840B321)
